EMBL GEMs Nocardia arizonensis W9405, a genome-scale metabolic model of Nocardia arizonensis W9405: subsystems with one or two reactions
The model file names no subsystems; reactions are grouped by the subsystem or pathway that their identifiers have in BiGG, VMH, KEGG or MetaCyc, so a group may be only a fragment of its pathway.

1 2 Propanediol Catabolism
1. R Propane 1 2 diol dehydratase
   (R)-Propane-1,2-diol -> H2O + Propanal  (cytosol)
2. Methylmalonate-semialdehyde dehydrogenase (propanol), EC 1.2.1.87
   Coenzyme A + Nicotinamide adenine dinucleotide + Propanal <-> H+ + Nicotinamide adenine dinucleotide - reduced + Propanoyl-CoA  (cytosol)
   Genes: WP_054815591.1

Benzoate degradation
1. 3-oxoadipyl-CoA thiolase, EC 2.3.1.174
   Coenzyme A + 3-Oxoadipyl-CoA -> Acetyl-CoA + Succinyl-CoA  (cytosol)
   Genes: WP_054816691.1

Urea cycle and metabolism of amino groups
1. 4-Aminobutyraldehyde:NAD+ oxidoreductase, EC 1.2.1.3
   4-Aminobutanal + H2O + Nicotinamide adenine dinucleotide phosphate -> 4-Aminobutanoate + 2 H+ + Nicotinamide adenine dinucleotide phosphate - reduced  (cytosol)
   Genes: WP_054812482.1

Aminosugars metabolism
1. Phosphoacetylglucosamine mutase, EC 5.4.2.3
   N-Acetyl-D-glucosamine 6-phosphate <-> N-Acetyl-D-glucosamine 1-phosphate  (cytosol)
   Genes: WP_054815760.1

Carbohydrate Metabolism
1. Acetolactate decarboxylase, EC 4.1.1.5
   (S)-2-Acetolactate + H+ -> CO2 + R Acetoin  (cytosol)

Propanoate metabolism
1. Acetyl-CoA synthase (propionate), EC 6.2.1.17
   ATP + Coenzyme A + Propionate (n-C3:0) -> AMP + Propanoyl-CoA + Diphosphate  (cytosol)
   Genes: WP_054812751.1 or WP_054814011.1 or WP_054816084.1 or WP_054816468.1
2. Propionyl-CoA carboxylase, EC 6.4.1.3
   ATP + Bicarbonate + Propanoyl-CoA -> ADP + H+ + (S)-Methylmalonyl-CoA + Phosphate  (cytosol)
   Genes: (WP_054812356.1 and WP_054812357.1) or (WP_054812356.1 and WP_054816088.1) or (WP_054812357.1 and WP_054815633.1) or (WP_054813340.1 and WP_054816099.1)

Pyruvate Met
1. Acylphosphatase (2), EC 3.6.1.7
   Acetyl phosphate + H2O -> Acetate + H+ + Phosphate  (cytosol)

Purine synthesis
1. Adenosine kinase
   Adenosine + GTP -> AMP + GDP + H+  (cytosol)
   Genes: WP_054813258.1
2. Adenosine kinase
   Adenosine + DGTP -> AMP + DGDP + H+  (cytosol)
   Genes: WP_054813258.1

Transport of unknown mechanism
1. Acetamide transport, extracellular
   Acetamide [extracellular space] <-> Acetamide [cytosol]

Thiamine metabolism
1. 4 amino 5 hydroxymethyl 2 methylpyrimidine synthetase
   5-amino-1-(5-phospho-D-ribosyl)imidazole + 2 H+ -> 4-Amino-5-hydroxymethyl-2-methylpyrimidine + Glycolaldehyde + Phosphate  (cytosol)
   Genes: WP_054811666.1 or WP_054812345.1

IMP Biosynthesis
1. Phosphoribosylaminoimidazole carboxylase, EC 4.1.1.21
   5-amino-1-(5-phospho-D-ribosyl)imidazole + CO2 <-> 5-amino-1-(5-phospho-D-ribosyl)imidazole-4-carboxylate + H+  (cytosol)
   Genes: (WP_054815105.1 and WP_082393421.1) or (WP_082393420.1 and WP_082393421.1)

Glycerolipid metabolism
1. Alcohol dehydrogenase  glycerol  NADP, EC 1.1.1.72
   D-Glyceraldehyde + H+ + Nicotinamide adenine dinucleotide phosphate - reduced -> Glycerol + Nicotinamide adenine dinucleotide phosphate  (cytosol)
   Genes: WP_054812032.1
2. D-Glyceraldehyde dehydrogenase, EC 1.2.1.3
   D-Glyceraldehyde + H2O + Nicotinamide adenine dinucleotide -> (R)-Glycerate + 2 H+ + Nicotinamide adenine dinucleotide - reduced  (cytosol)
   Genes: WP_054812482.1 or WP_054815402.1

Ubiquinone Biosynthesis
1. S-adenosylmethione:2-demthylmenaquinone methyltransferase (menaquinone 8)
   2-Demethylmenaquinone 8 + S-Adenosyl-L-methionine + H+ -> S-Adenosyl-L-homocysteine + Menaquinol 8  (cytosol)
   Genes: WP_082393475.1

Alternate Carbon and Nitrogen source, Amines and Polyamines Metabolism
1. Betaine-aldehyde dehydrogenase, EC 1.2.1.8
   Betaine aldehyde + H2O + Nicotinamide adenine dinucleotide phosphate -> Glycine betaine + 2 H+ + Nicotinamide adenine dinucleotide phosphate - reduced  (cytosol)
2. CHOLINE-SULFATASE-RXN, EC 3.1.6.6
   H2O + Choline sulfate -> Choline + H+ + Sulfate  (cytosol)
   Genes: WP_082393199.1

Transport, ABC system
1. Choline sulfate ABC transporter
   ATP [cytosol] + H2O [cytosol] + Choline sulfate [periplasm] -> ADP [cytosol] + H+ [cytosol] + Phosphate [cytosol] + Choline sulfate [cytosol]
   Genes: WP_054813135.1 and WP_054813136.1 and WP_082393001.1
2. Urea transport via ABC system (periplasm)
   ATP [cytosol] + H2O [cytosol] + Urea [periplasm] -> ADP [cytosol] + H+ [cytosol] + Phosphate [cytosol] + Urea [cytosol]
   Genes: WP_054812292.1 and WP_054812296.1 and WP_054812297.1 and WP_054812706.1 and WP_082392889.1

Pyrimidine metabolism
1. DCTP deaminase, EC 3.5.4.13
   CTP + H+ + H2O -> Ammonium + UTP  (cytosol)
   Genes: WP_054815499.1
2. Uridine kinase (ITP:Uridine), EC 2.7.1.48
   ITP + Uridine -> H+ + IDP + UMP  (cytosol)

Folate biosynthesis
1. Dihydroneopterin aldolase
   Dihydroneopterin -> Glycolaldehyde + 2 Amino 4 hydroxy 6 hydroxymethyl 7 8 dihydropteridine  (cytosol)
2. PABB, EC 2.6.1.85
   Chorismate + Ammonium -> 4-amino-4-deoxychorismate + H2O  (cytosol)

UTP/CTP de novo Synthesis
1. DHORD3, EC 1.3.3.1
   (S)-Dihydroorotate + Menaquinone 6 <-> Orotate + Menaquinol 6  (cytosol)
   Genes: WP_054813744.1

Riboflavin metabolism
1. GTP cyclohydrolase II
   GTP + 3 H2O -> Formate + 2 H+ + Diphosphate + 2 5 Diamino 6 hydroxy 4 5 phosphoribosylamino pyrimidine  (cytosol)
   Genes: WP_054811499.1 or WP_054813747.1
2. Diaminohydroxyphosphoribosylaminopyrimidine deaminase
   H+ + H2O + 2 5 Diamino 6 hydroxy 4 5 phosphoribosylamino pyrimidine -> 5-Amino-6-(5'-phosphoribosylamino)uracil + Ammonium  (cytosol)

Methane metabolism
1. Formate dehydrogenase, EC 1.2.1.2
   Formate + Nicotinamide adenine dinucleotide -> CO2 + Nicotinamide adenine dinucleotide - reduced  (cytosol)
   Genes: WP_054813549.1 and WP_054813550.1

Wood Ljungadhl Pathway
1. Formate Dehydrogenase(Ferredoxin dependent)
   CO2 + H+ + Ferredoxin (reduced form 4:2) -> Formate + Ferredoxin (oxidized form 4:2)  (cytosol)
   Genes: WP_054813729.1

Photosynthesis
1. Ferredoxin---NADP+ reductase, EC 1.18.1.2
   H+ + Nicotinamide adenine dinucleotide phosphate + 2 Reduced ferredoxin <-> Nicotinamide adenine dinucleotide phosphate - reduced + 2 Oxidized ferredoxin  (cytosol)

Respiratory chain
1. FRDO, EC 1.18.1.2
   Nicotinamide adenine dinucleotide phosphate + Reduced ferredoxin <-> H+ + Nicotinamide adenine dinucleotide phosphate - reduced + Oxidized ferredoxin  (cytosol)
   Genes: WP_054811755.1 and WP_054811756.1

Glycolysis
1. GADktpp, EC 1.1.99.3
   Flavin adenine dinucleotide oxidized [cytosol] + D-Gluconate [periplasm] <-> Flavin adenine dinucleotide reduced [cytosol] + 2-Dehydro-D-gluconate [periplasm]

One carbon pool by folate
1. Glycine cleavage complex, EC 2.1.2.10
   5,6,7,8-Tetrahydrofolate + S Aminomethyldihydrolipoylprotein -> 5,10-Methylenetetrahydrofolate + Ammonium + Dihydrolipolprotein  (cytosol)
   Genes: WP_054813267.1

Glyoxylate and dicarboxylate metabolism
1. Glycolate oxidase, EC 1.1.3.15
   Glycolate + O2 -> Glyoxylate + Hydrogen peroxide  (cytosol)
   Genes: WP_054815257.1 or WP_054815613.1
2. Glyoxylate oxidase
   Glyoxylate + H2O + Nicotinamide adenine dinucleotide -> 2 H+ + Nicotinamide adenine dinucleotide - reduced + Oxalate  (cytosol)
   Genes: WP_054812482.1 or WP_054815402.1

Glutathione metabolism
1. Glutathione peridoxase, EC 1.11.1.9
   2 Reduced glutathione + Hydrogen peroxide -> Oxidized glutathione + 2 H2O  (cytosol)
   Genes: WP_054815127.1

Putative Transporters
1. 3-hydroxycinnamic acid transport via proton symport, reversible
   3-hydroxycinnamic acid [extracellular space] + H+ [extracellular space] <-> 3-hydroxycinnamic acid [cytosol] + H+ [cytosol]
   Genes: WP_054815695.1
2. 3-(3-hydroxyphenyl)propionate transport via proton symport, reversible
   3-(3-hydroxy-phenyl)propionate [extracellular space] + H+ [extracellular space] <-> 3-(3-hydroxy-phenyl)propionate [cytosol] + H+ [cytosol]
   Genes: WP_054815695.1

Terpenoid backbone biosynthesis
1. Hydroxymethylglutaryl-CoA lyase, EC 4.1.3.4
   Hydroxymethylglutaryl CoA -> Acetoacetate + Acetyl-CoA  (cytosol)
   Genes: WP_054815130.1

Glycine, serine, alanine, and threonine metabolism
1. HSDx, EC 1.1.1.3
   L-Homoserine + Nicotinamide adenine dinucleotide <-> L-Aspartate 4-semialdehyde + H+ + Nicotinamide adenine dinucleotide - reduced  (cytosol)
   Genes: WP_054815910.1 or WP_082393239.1

Channel-type facilitator
1. Potassium transport out via proton antiport
   Potassium [cytosol] + H+ [extracellular space] -> H+ [cytosol] + Potassium [extracellular space]
   Genes: WP_054812330.1 or WP_054812331.1 or WP_054812332.1 or WP_054812335.1 or WP_054813587.1
2. Nitrite transport, extracellular
   Nitrite [cytosol] -> Nitrite [extracellular space]
   Genes: WP_054815053.1 or WP_054815055.1

Starch and sucrose metabolism
1. Alpha glucosidase, EC 3.2.1.20
   H2O + Maltose -> 2 D-Glucose  (cytosol)
   Genes: WP_054813571.1

Inositol phosphate metabolism
1. Myo Inositol 1 phosphate synthase, EC 5.5.1.4
   D-Glucose 6-phosphate -> 1D-myo-Inositol 1-phosphate  (cytosol)
   Genes: WP_054815313.1

Inositol Metabolism
1. Methylmalonate-semialdehyde dehydrogenase (malonic semialdehyde), EC 1.2.1.27
   Coenzyme A + Malonate semialdehyde + Nicotinamide adenine dinucleotide -> Acetyl-CoA + CO2 + Nicotinamide adenine dinucleotide - reduced  (cytosol)
   Genes: WP_054815591.1

Sugar Metabolism
1. MOTS
   Maltoheptaose -> Maltooligosyltrehalose  (cytosol)
   Genes: WP_082392879.1
2. MOTH
   H2O + Maltooligosyltrehalose -> Maltopentaose + Trehalose  (cytosol)
   Genes: WP_054812264.1

NAD Metabolism
1. Nicotinate-mononucleotide adenylyltransferase, EC 6.3.5.1
   ATP + Deamino-NAD+ + L-Glutamine + H2O -> AMP + L-Glutamate + H+ + Nicotinamide adenine dinucleotide + Diphosphate  (cytosol)
   Genes: WP_054812325.1
2. Nicotinamide ribonucleotide phosphohydrolase, EC 3.1.3.5
   H2O + NMN -> Phosphate + N Ribosylnicotinamide C11H15N2O5  (cytosol)

Nicotinate and nicotinamide metabolism
1. NAPRTase, EC 2.4.2.11
   H+ + Nicotinate + 5-Phospho-alpha-D-ribose 1-diphosphate -> Nicotinate D-ribonucleotide + Diphosphate  (cytosol)
   Genes: WP_054811234.1

Purine metabolism
1. Nucleoside diphosphate kinase  ATPIDP, EC 2.7.4.6
   ATP + IDP -> ADP + ITP  (cytosol)
   Genes: WP_054813543.1

Other
1. Ammomnium proton dissociation
   H+ + Ammonia <-> Ammonium  (cytosol)
   Genes: none (spontaneous)

Biomass and maintenance functions
1. Nucleoside-triphosphatase (ATP), EC 3.6.4.9
   ATP + H2O -> ADP + H+ + Phosphate  (cytosol)
   Genes: WP_054812328.1 or WP_054812420.1 or WP_054812953.1 or WP_054815083.1
2. ATP maintenance requirement, EC 3.6.1.15, 3.6.1.3, 3.6.1.5
   ATP + H2O -> ADP + H+ + Phosphate  (cytosol)
   Genes: none (spontaneous)

Nitrite metabolism
1. NTRARz
   Nitrate + Reduced thioredoxin -> H2O + Nitrite + Oxidized thioredoxin  (cytosol)
   Genes: WP_054814161.1

Gluconeogenesis
1. Pyruvate dehydrogenase (lipoamide), EC 1.2.4.1
   H+ + Pyruvate + Lipoamide -> CO2 + S-Acetyldihydrolipoamide  (cytosol)
   Genes: WP_054812302.1 or WP_054812653.1 or (WP_054815599.1 and WP_054815600.1)
2. Pyruvate dehydrogenase (dihydrolipoamide) reversible, EC 2.3.1.12
   Coenzyme A + S-Acetyldihydrolipoamide <-> Acetyl-CoA + Dihydrolipoamide  (cytosol)
   Genes: WP_054815598.1

Respiration
1. Polyphosphate kinase
   ATP + Diphosphate -> ADP + Inorganic triphosphate  (cytosol)
   Genes: WP_054814350.1 or WP_054815544.1
2. Polyphosphate kinase
   ATP + Phosphate -> ADP + Diphosphate  (cytosol)
   Genes: WP_054815544.1

CoA Biosynthesis
1. 4'-Phosphopantothenate:L-cysteine ligase, EC 6.3.2.5
   D-4'-Phosphopantothenate + ATP + L-Cysteine -> N-((R)-4-Phosphopantothenoyl)-L-cysteine + AMP + H+ + Diphosphate  (cytosol)
   Genes: WP_054811490.1

Calvin cycle/Pentose phosphate pathway
1. Phosphoribulokinase, EC 2.7.1.19
   ATP + D-Ribulose 5-phosphate -> ADP + H+ + D-Ribulose 1,5-bisphosphate  (cytosol)

Vitamin B6 metabolism
1. Pyridoxine oxidase, EC 1.4.3.5
   O2 + Pyridoxine -> Hydrogen peroxide + Pyridoxal  (cytosol)
   Genes: WP_054811747.1 or WP_054816478.1

Pyridoxine Metabolism
1. Pyridoxal oxidase, EC 1.4.3.5
   2 Hydrogen peroxide + Pyridoxamine -> 2 H2O + Ammonium + 0.5 O2 + Pyridoxal  (cytosol)
   Genes: WP_054811747.1 or WP_054816478.1

Carbon fixation
1. Ribulose-bisphosphate carboxylase, EC 4.1.1.39
   O2 + D-Ribulose 1,5-bisphosphate -> 2-Phosphoglycolate + 3-Phospho-D-glycerate + 2 H+  (cytosol)
   Genes: WP_054812505.1 and WP_054812506.1

Nucleotides
1. Sulfate adenylyltransferase, EC 2.7.7.4
   ATP + H+ + Sulfate -> Adenosine 5'-phosphosulfate + Diphosphate  (cytosol)
   Genes: WP_054813920.1 and WP_054813921.1

Secondary transporters
1. D sorbitol transport in via proton symport
   H+ [extracellular space] + D-Sorbitol [extracellular space] -> H+ [cytosol] + D-Sorbitol [cytosol]

Cofactor Metabolism
1. SHCHCS
   Isochorismate + Succinic semialdehyde -> 2-Succinyl-6-hydroxy-2,4-cyclohexadiene-1-carboxylate + Pyruvate  (cytosol)
   Genes: WP_054815983.1
2. SHCHF2
   Fe2+ + Sirohydrochlorin 2 -> 2 H+ + Siroheme  (cytosol)
   Genes: WP_054814420.1

Oxidoreduction of electron transfer metabolites
1. Succinyl-coA reductase (NADPH), EC 1.2.1.76
   H+ + Nicotinamide adenine dinucleotide phosphate - reduced + Succinyl-CoA <-> Coenzyme A + Nicotinamide adenine dinucleotide phosphate + Succinic semialdehyde  (cytosol)
   Genes: WP_054816124.1

FUM transport
1. Succinate:fumarate antiporter
   Succinate [cytosol] + Fumarate [extracellular space] <-> Fumarate [cytosol] + Succinate [extracellular space]

Cofactor and Prosthetic Group Metabolism
1. Hydrogen peroxide reductase (thioredoxin), EC 1.11.1.16
   Hydrogen peroxide + Reduced thioredoxin -> 2 H2O + Oxidized thioredoxin  (cytosol)
   Genes: (WP_054811196.1 and WP_054813439.1) or (WP_054811402.1 and WP_054813439.1) or (WP_054813439.1 and WP_054815215.1)

Tryptophan metabolism
1. Tryptophan transaminase, EC 2.6.1.27
   2-Oxoglutarate + L-Tryptophan <-> L-Glutamate + Indolepyruvate  (cytosol)
   Genes: WP_054816118.1

Amino acids and related molecules
1. 2 keto 4 methylthiobutyrate transamination
   L-Aspartate + 2-keto-4-methylthiobutyrate -> L-Methionine + Oxaloacetate  (cytosol)

UREA CYCLE
1. Urease, EC 3.5.1.5
   2 H+ + H2O + Urea -> CO2 + 2 Ammonium  (cytosol)
   Genes: WP_054812901.1 and WP_054812902.1 and WP_054812903.1

Nucleotides and nucleic acids
1. Uricase, EC 1.7.3.3
   2 H2O + O2 + Urate -> Allantoin + CO2 + Hydrogen peroxide  (cytosol)